Alpha-ribazole biosynthesis in Geobacillus subterraneus

Class: Nucleoside biosynthesis. Proteins placed by automatic annotation (unreviewed entries).

Sub-pathway: alpha-ribazole from 5,6-dimethylbenzimidazole
Step 1 of 2: nicotinate-nucleotide--dimethylbenzimidazole phosphoribosyltransferase (EC 2.4.2.21). Genes: cobT (GsuE55_10860, A0A679FKB9)
  5,6-dimethylbenzimidazole + nicotinate beta-D-ribonucleotide = alpha-ribazole 5'-phosphate + nicotinate + H(+) [RHEA:11196]
